Development of root hair

Organism: Chara braunii
Source: Plant Reactome R-CBA-9639861; GO: root hair cell development (GO:0080147)

Inferred computationally, by protein orthology, from the curated rice pathway; names of forms and residue numbers follow that pathway's proteins.

Parent pathway: Root structure development

Steps (the source gives no order):

1. Expression of EXPA17
Outputs: Homologues of EXPA17
Location: cell wall
Where:
  Homologues of EXPA17 = any of CBR_g6416, CBR_g47961, CBR_g6419, CBR_g23752, CBR_g23753, CBR_g51021, CBR_g23762, CBR_g47958, CBR_g49779, CBR_g17804, CBR_g20058

2. Expression of SAPK10
Outputs: CBR_g22934
Location: cytosol

Genes (12): CBR_g17804, CBR_g20058, CBR_g22934, CBR_g23752, CBR_g23753, CBR_g23762, CBR_g47958, CBR_g47961, CBR_g49779, CBR_g51021, CBR_g6416, CBR_g6419